Upstream protein: Csnk2b
Organism: Mus musculus (translated from human by orthology)
Modification: phosphorylation
Evidence: text mining, prediction, high-throughput screens or automatic expansion of pathway diagrams; not curated as such by hand; the effect may be indirect
Protein name: Casein kinase II subunit beta

Proteins and sites reported downstream:
- CAM22463: Ser68 [Reactome]
- Csnk2b: Ser209 [RLIMS-P; PMID 7578274]
- Fundc1: Ser13 [Reactome]
- L1cam: Ser1184 [Reactome]
- Pdcl: Ser18 [Reactome]; Thr19 [Reactome]; Ser20 [Reactome]; Ser25 [Reactome]
- Pten: Ser370 [Reactome]; Ser380 [Reactome]; Thr382 [Reactome]; Thr383 [Reactome]; Ser385 [Reactome]
- Stard10: Ser284 [Reactome]